Tetrahydrofolate biosynthesis in Pseudoxanthomonas composti

Class: Cofactor biosynthesis. Proteins placed by automatic annotation (unreviewed entries).

Sub-pathway: 2-amino-4-hydroxy-6-hydroxymethyl-7,8-dihydropteridine diphosphate from 7,8-dihydroneopterin triphosphate
Step 3 of 4: dihydroneopterin aldolase (EC 4.1.2.25); 7,8-dihydroneopterin epimerase (EC 5.1.99.8). Genes: folB (EPA99_17750, A0A4V1N0N4)
  7,8-dihydroneopterin = 6-hydroxymethyl-7,8-dihydropterin + glycolaldehyde [RHEA:10540]
  7,8-dihydroneopterin = 7,8-dihydromonapterin [RHEA:45328]

Sub-pathway: 7,8-dihydrofolate from 2-amino-4-hydroxy-6-hydroxymethyl-7,8-dihydropteridine diphosphate and 4-aminobenzoate
Step 1 of 2: dihydropteroate synthase (EC 2.5.1.15). Genes: folP (EPA99_11355, A0A4Q1JW38)
  (7,8-dihydropterin-6-yl)methyl diphosphate + 4-aminobenzoate = 7,8-dihydropteroate + diphosphate [RHEA:19949]
Step 2 of 2: tetrahydrofolate synthase (EC 6.3.2.17); dihydrofolate synthase (EC 6.3.2.12). Genes: EPA99_11735 (A0A4Q1JUL0)
  (6S)-5,6,7,8-tetrahydrofolyl-(gamma-L-Glu)(n) + L-glutamate + ATP = (6S)-5,6,7,8-tetrahydrofolyl-(gamma-L-Glu)(n+1) + ADP + phosphate + H(+) [RHEA:10580]
  7,8-dihydropteroate + L-glutamate + ATP = 7,8-dihydrofolate + ADP + phosphate + H(+) [RHEA:23584]
  (6R)-5,10-methylenetetrahydrofolyl-(gamma-L-Glu)(n) + L-glutamate + ATP = (6R)-5,10-methylenetetrahydrofolyl-(gamma-L-Glu)(n+1) + ADP + phosphate + H(+) [RHEA:51912]
  10-formyltetrahydrofolyl-(gamma-L-Glu)(n) + L-glutamate + ATP = 10-formyltetrahydrofolyl-(gamma-L-Glu)(n+1) + ADP + phosphate + H(+) [RHEA:51904]

Sub-pathway: 5,6,7,8-tetrahydrofolate from 7,8-dihydrofolate
Step 1 of 1: dihydrofolate reductase (EC 1.5.1.3). Genes: EPA99_12865 (A0A4V1N0Z9)
  (6S)-5,6,7,8-tetrahydrofolate + NADP(+) = 7,8-dihydrofolate + NADPH + H(+) [RHEA:15009]

Not placed at a step:
Other members. Genes: EPA99_17745 (A0A4Q1JR56), folK (EPA99_16615, A0A4Q1JRS6)
